MapMan bin: Amino acid metabolism > degradation > branched-chain amino acid > leucine > methylcrotonoyl-CoA carboxylase heterodimer > subunit alpha
Species: Cucumis sativus L.
Database: MapMan bin assignment (PLAZA 5.0)
Identifier: 4.2.7.5.1.1
Parent bin: Amino acid metabolism > degradation > branched-chain amino acid > leucine > methylcrotonoyl-CoA carboxylase heterodimer

Genes assigned to this bin (1):
- CsaV3_7G027810
